# Solute transport > carrier-mediated transport > plastidial iron permease (PIC1)

Organism: Chenopodium quinoa
Source: MapMan bin assignment (PLAZA 5.0)

Genes assigned to this bin (2):
- AUR62039084
- AUR62010302

Identifier: 24.2.24
Parent bin: Solute transport > carrier-mediated transport
